Pathway: Virion - Hepatitis viruses - Pangasianodon hypophthalmus (striped catfish)
KEGG pathway phyp03272
Organism: Pangasianodon hypophthalmus (striped catfish) (Eukaryotes > Animals > Fishes > Siluriformes)
The steps and any description are KEGG's general ones. This genome's genes are matched to them by orthology.
Class: Genetic Information Processing > Information processing in viruses

Genes:
- dpp4 (113524294): dipeptidyl peptidase 4-like isoform X1 [K01278; EC 3.4.14.5]
- fap (113547249): dipeptidyl peptidase 4-like isoform X1 [K01278; EC 3.4.14.5]
- egfra (113546391): epidermal growth factor receptor [K04361; EC 2.7.10.1]
- cldn11a (113524392): claudin-11-like [K06087]
- cldn10c (113524658): claudin-10-like [K06087]
- cldn10b (113524677): claudin-10-like isoform X1 [K06087]
- 113528189: claudin-4-like [K06087]
- 113528234: claudin-4-like [K06087]
- 113531833: claudin-20-like [K06087]
- cldn12 (113532671): claudin-12 [K06087]
- 113534471: claudin-18-like [K06087]
- cldn35 (113536128): claudin-4-like [K06087]
- 113541367: claudin-4-like [K06087]
- cldn2 (113541676): claudin-14-like [K06087]
- 113541777: claudin-3-like [K06087]
- cldn3c (113541791): claudin-3-like [K06087]
- cldnf (113543139): claudin-4-like [K06087]
- 113543140: claudin-4-like [K06087]
- 113543304: claudin-4-like [K06087]
- 113543329: claudin-4-like [K06087]
- 113543363: claudin-4-like [K06087]
- cldn8.2 (113544493): claudin-8-like [K06087]
- si:ch73-61d6.3 (113525139): occludin-like [K06088]
- oclnb (113542585): occludin [K06088]
- 113544773: occludin-like [K06088]
- hspg2 (113530313): basement membrane-specific heparan sulfate proteoglycan core protein [K06255]
- zgc:65811 (113524082): CD81 antigen-like isoform X1 [K06460]
- cd9a (113526778): CD9 antigen-like isoform X1 [K06460]
- cd9b (113532423): CD9 antigen-like [K06460]
- 113545626: CD63 antigen-like isoform X1 [K06497]
- 113545636: CD63 antigen-like [K06497]
- cd81b (113538006): CD81 antigen-like [K06508]
- cd81a (113540878): CD81 antigen [K06508]
- lamp1b (113526195): lysosome-associated membrane glycoprotein 1-like [K06528]
- lamp2 (113529340): lysosome-associated membrane glycoprotein 2 isoform X1 [K06528]
- lamp1a (113537629): lysosome-associated membrane glycoprotein 1 [K06528]
- 113527587: epithelial cell adhesion molecule-like [K06737]
- epcam (113537904): epithelial cell adhesion molecule-like isoform X1 [K06737]
- tsg101 (113529450): tumor susceptibility gene 101 protein [K12183]
- tsg101b (113540797): tumor susceptibility gene 101 protein-like [K12183]
- chmp4ba (113528518): charged multivesicular body protein 4b [K12194]
- 113533263: charged multivesicular body protein 4c [K12194]
- 113527219: vacuolar protein sorting-associated protein 4B-like [K12196]
- vps4b (113540247): vacuolar protein sorting-associated protein 4B isoform X1 [K12196]
- vps4a (113546647): vacuolar protein sorting-associated protein 4A [K12196]
- chmp1b (113524248): charged multivesicular body protein 1b-1 [K12197]
- 113542679: charged multivesicular body protein 1b-like isoform X1 [K12197]
- pdcd6ip (113536032): programmed cell death 6-interacting protein isoform X1 [K12200]
- ldlra (113527861): low-density lipoprotein receptor [K12473]
- ldlrb (113538289): low-density lipoprotein receptor-like [K12473]
- scarb1 (113544803): scavenger receptor class B member 1 isoform X1 [K13885]
- 113531908: sodium/bile acid cotransporter-like [K14341]
- 113532304: sodium/bile acid cotransporter-like [K14341]
- 113538896: sodium/bile acid cotransporter-like [K14341]
- chmp7 (113533652): charged multivesicular body protein 7 [K15053]
- ist1 (113536593): vacuolar protein sorting-associated protein IST1 [K19476]
- tgoln2 (113546122): trans-Golgi network integral membrane protein 2-like isoform X1 [K27870]
